# Lipid metabolism > glycerolipid metabolism > glycerolipid degradation > phospholipase activities > phospholipase D activities > phospholipase D (PLD-zeta)

Organism: Spirodela polyrhiza
Source: MapMan bin assignment (MapMan store resource 545)

Genes assigned to this bin (1):
- spipo3g0029600

Identifier: 5.2.10.2.4.5
Parent bin: Lipid metabolism > glycerolipid metabolism > glycerolipid degradation > phospholipase activities > phospholipase D activities
